A KEGG organism pathway
Organism: Cryptobacterium curtum (Prokaryotes > Bacteria > Actinomycetota > Cryptobacterium)
The steps and any description are KEGG's general ones. This genome's genes are matched to them by orthology.

Reactions
1-Acyl-sn-glycerol 3-phosphate => Phosphatidate. Phosphatidate + CoA <=> 1-Acyl-sn-glycerol 3-phosphate + Acyl-CoA (R02241, EC 2.3.1.51). Catalysed by 1-acyl-sn-glycerol-3-phosphate acyltransferase: Ccur_06860.
Glycerol => sn-Glycerol 3-phosphate. ATP + Glycerol <=> ADP + sn-Glycerol 3-phosphate (R00847, EC 2.7.1.30). Catalysed by glycerol kinase: Ccur_12160.
Acyl phosphate + sn-Glycerol 3-phosphate => 1-Acyl-sn-glycerol 3-phosphate. Acyl phosphate + sn-Glycerol 3-phosphate <=> 1-Acyl-sn-glycerol 3-phosphate + Orthophosphate (R12241, EC 2.3.1.275). Catalysed by acyl phosphate:glycerol-3-phosphate acyltransferase: Ccur_06900.
1,2-Diacyl-sn-glycerol => 3-D-Glucosyl-1,2-diacylglycerol. UDP-glucose + 1,2-Diacyl-sn-glycerol <=> UDP + 3-D-Glucosyl-1,2-diacylglycerol (R02689, EC 2.4.1.315). Catalysed by processive 1,2-diacylglycerol beta-glucosyltransferase: Ccur_09980.
3-D-Glucosyl-1,2-diacylglycerol => Diglucosyldiacylglycerol. 3-D-Glucosyl-1,2-diacylglycerol + UDP-glucose <=> Diglucosyldiacylglycerol + UDP (R04377, EC 2.4.1.315). Catalysed by processive 1,2-diacylglycerol beta-glucosyltransferase: Ccur_09980.
D-Glyceraldehyde <=> D-Glycerate. D-Glyceraldehyde + NAD+ + H2O <=> D-Glycerate + NADH + H+ (R01752, EC 1.2.1.3). Catalysed by aldehyde dehydrogenase (NAD+): Ccur_13620.
Acyl-[acyl-carrier protein] => Acyl phosphate. Acyl-[acyl-carrier protein] + Orthophosphate <=> Acyl phosphate + Acyl-carrier protein (R12240, EC 2.3.1.274). Catalysed by phosphate acyltransferase: Ccur_05670.

This pathway is Glycerolipid metabolism - Cryptobacterium curtum.
KEGG pathway ccu00561
Class: Metabolism > Lipid metabolism
